Solute transport > carrier-mediated transport > MFS superfamily > SP family
Trochodendron aralioides, MapMan bin assignment (PLAZA 5.0)

Identifier: 24.2.2.1
Parent bin: Solute transport > carrier-mediated transport > MFS superfamily
Child terms with annotated genes: Solute transport > carrier-mediated transport > MFS superfamily > SP family > hexose transporter (SGB/GlcT) (5); Solute transport > carrier-mediated transport > MFS superfamily > SP family > hexose transporter (VGT) (3); Solute transport > carrier-mediated transport > MFS superfamily > SP family > inositol transporter (INT) (7); Solute transport > carrier-mediated transport > MFS superfamily > SP family > monosaccharide transporter (AZT) (4); Solute transport > carrier-mediated transport > MFS superfamily > SP family > monosaccharide transporter (ERD6) (8); Solute transport > carrier-mediated transport > MFS superfamily > SP family > monosaccharide transporter (STP) (16); Solute transport > carrier-mediated transport > MFS superfamily > SP family > polyol/monosaccharide transporter (PLT) (11)

Solute transport > carrier-mediated transport > MFS superfamily > SP family > hexose transporter (SGB/GlcT) (5):
TAR383G0706 TAR622G1003 TAR624G0886 TAR626G1018 TAR627G0176

Solute transport > carrier-mediated transport > MFS superfamily > SP family > hexose transporter (VGT) (3):
TAR636G0523, TAR636G0427, TAR375G0853

Solute transport > carrier-mediated transport > MFS superfamily > SP family > inositol transporter (INT) (7):
- TAR636G0197
- TAR627G0059
- TAR629G2893
- TAR627G0534
- TAR629G1534
- TAR365G0465
- TAR626G0462

Solute transport > carrier-mediated transport > MFS superfamily > SP family > monosaccharide transporter (AZT) (4):
TAR376G0442, TAR381G1235, TAR628G0233, TAR625G0025

Solute transport > carrier-mediated transport > MFS superfamily > SP family > monosaccharide transporter (ERD6) (8):
TAR362G0506 TAR362G1207 TAR362G1334 TAR365G0820 TAR381G0717 TAR625G1496 TAR628G0184 TAR633G2210

Solute transport > carrier-mediated transport > MFS superfamily > SP family > monosaccharide transporter (STP) (16):
TAR625G0281 TAR365G0808 TAR628G1266 TAR636G2885 TAR629G1862 TAR629G2886 TAR627G0543 TAR629G2845 TAR371G0122 TAR629G1393 TAR371G0489 TAR633G2584 TAR628G1605 TAR383G0845 TAR626G1180 TAR629G1315

Solute transport > carrier-mediated transport > MFS superfamily > SP family > polyol/monosaccharide transporter (PLT) (11):
TAR381G0571, TAR381G0230, TAR381G0429, TAR627G0752, TAR381G1227, TAR381G1449, TAR628G1345, TAR376G0481, TAR628G1368, TAR629G2637, TAR626G0106
